Lipoic acid metabolism - Crocodylus porosus (Australian saltwater crocodile)
KEGG pathway cpoo00785
Organism: Crocodylus porosus (Australian saltwater crocodile) (Eukaryotes > Animals > Reptiles > Crocodylia)
Derived from the reference map by orthology, which does not show that the pathway is active here.
Class: Metabolism > Metabolism of cofactors and vitamins

## Pyruvate oxidation, pyruvate => acetyl-CoA (module M00307, complete in this genome)
(1) Pyruvate + Thiamin diphosphate => 2-(alpha-Hydroxyethyl)thiamine diphosphate. Pyruvate + Thiamin diphosphate <=> 2-(alpha-Hydroxyethyl)thiamine diphosphate + CO2 (R00014, EC 1.2.4.1). Catalysed by pyruvate dehydrogenase E1 component subunit alpha: PDHA1 (109305996); pyruvate dehydrogenase E1 component subunit beta: PDHB (109311222).
(2) 2-(alpha-Hydroxyethyl)thiamine diphosphate + Enzyme N6-(lipoyl)lysine <=> [Dihydrolipoyllysine-residue acetyltransferase] S-acetyldihydrolipoyllysine + Thiamin diphosphate (R03270, EC 1.2.4.1). Catalysed by pyruvate dehydrogenase E1 component subunit alpha: PDHA1; pyruvate dehydrogenase E1 component subunit beta: PDHB.
(3) [Dihydrolipoyllysine-residue acetyltransferase] S-acetyldihydrolipoyllysine => Acetyl-CoA + Enzyme N6-(dihydrolipoyl)lysine. Acetyl-CoA + Enzyme N6-(dihydrolipoyl)lysine <=> CoA + [Dihydrolipoyllysine-residue acetyltransferase] S-acetyldihydrolipoyllysine (R02569, EC 2.3.1.12). Catalysed by pyruvate dehydrogenase E2 component (dihydrolipoyllysine-residue acetyltransferase): DLAT (109318080).
* Alternative to steps 1-3: Pyruvate => Acetyl-CoA. Pyruvate + CoA + NAD+ <=> Acetyl-CoA + CO2 + NADH + H+ (R00209, EC 1.2.1.104). Catalysed by pyruvate dehydrogenase E1 component subunit alpha: PDHA1; pyruvate dehydrogenase E1 component subunit beta: PDHB; dihydrolipoyl dehydrogenase: DLD (109315711); pyruvate dehydrogenase E2 component (dihydrolipoyllysine-residue acetyltransferase): DLAT.
(4) Enzyme N6-(dihydrolipoyl)lysine <=> Enzyme N6-(lipoyl)lysine. Enzyme N6-(dihydrolipoyl)lysine + NAD+ <=> Enzyme N6-(lipoyl)lysine + NADH + H+ (R07618, EC 1.8.1.4). Catalysed by dihydrolipoyl dehydrogenase: DLD.

## Glycine cleavage system (module M00621, complete in this genome)
(1) Glycine + Lipoylprotein <=> [Protein]-S8-aminomethyldihydrolipoyllysine + CO2 (R03425, EC 1.4.4.2). Catalysed by glycine cleavage system P protein (glycine dehydrogenase): GLDC (109323308).
(2) [Protein]-S8-aminomethyldihydrolipoyllysine + Tetrahydrofolate <=> Dihydrolipoylprotein + 5,10-Methylenetetrahydrofolate + Ammonia (R04125, EC 2.1.2.10). Catalysed by glycine cleavage system T protein (aminomethyltransferase): AMT (109318318).
(3) Dihydrolipoylprotein <=> Lipoylprotein. Dihydrolipoylprotein + NAD+ <=> Lipoylprotein + NADH + H+ (R03815, EC 1.8.1.4). Catalysed by dihydrolipoyl dehydrogenase: DLD.
(4) From the substrate of step 2: Glycine + Tetrahydrofolate => Ammonia + 5,10-Methylenetetrahydrofolate. Glycine + Tetrahydrofolate + NAD+ <=> 5,10-Methylenetetrahydrofolate + Ammonia + CO2 + NADH + H+ (R01221, EC 1.4.1.27). Catalysed by glycine cleavage system P protein (glycine dehydrogenase): GLDC; dihydrolipoyl dehydrogenase: DLD; glycine cleavage system T protein (aminomethyltransferase): AMT; glycine cleavage system H protein: GCSH (109310647).

## Lipoic acid biosynthesis, plants and bacteria, octanoyl-ACP => dihydrolipoyl-E2/H (module M00881, partly present)
(1) Octanoyl-[acp] => [Lipoyl-carrier protein E2]-N6-octanoyl-L-lysine. Octanoyl-[acp] + Lipoyl-carrier protein E2 <=> [Lipoyl-carrier protein E2]-N6-octanoyl-L-lysine + Acyl-carrier protein (R12427, EC 2.3.1.181). Catalysed by lipoyltransferase 1: LIPT1 (109306186).
(2) [Lipoyl-carrier protein E2]-N6-octanoyl-L-lysine => Enzyme N6-(dihydrolipoyl)lysine. [Lipoyl-carrier protein E2]-N6-octanoyl-L-lysine + [Fe-S] cluster scaffold protein carrying a [4Fe-4S]2+ cluster + 2 S-Adenosyl-L-methionine + 2 Reduced [2Fe-2S] ferredoxin + 8 H+ <=> Enzyme N6-(dihydrolipoyl)lysine + [Fe-S] cluster scaffold protein + 2 Hydrogen sulfide + 4 Fe2+ + 2 L-Methionine + 2 5'-Deoxyadenosine + 2 Oxidized [2Fe-2S] ferredoxin (R12423, EC 2.8.1.8). Catalysed by lipoyl synthase: LIAS (109322090).
(3) From the substrate of step 1: Octanoyl-[acp] => [Glycine cleavage system H]-N6-octanoyl-L-lysine. Reaction R12428. No gene is listed for this step.
(4) [Glycine cleavage system H]-N6-octanoyl-L-lysine => Dihydrolipoylprotein. [Glycine cleavage system H]-N6-octanoyl-L-lysine + [Fe-S] cluster scaffold protein carrying a [4Fe-4S]2+ cluster + 2 S-Adenosyl-L-methionine + 2 Reduced [2Fe-2S] ferredoxin + 8 H+ <=> Dihydrolipoylprotein + [Fe-S] cluster scaffold protein + 2 Hydrogen sulfide + 4 Fe2+ + 2 L-Methionine + 2 5'-Deoxyadenosine + 2 Oxidized [2Fe-2S] ferredoxin (R12424, EC 2.8.1.8). Catalysed by lipoyl synthase: LIAS.

## Further reactions
* Dihydrolipoylprotein => Enzyme N6-(dihydrolipoyl)lysine. Dihydrolipoylprotein + Lipoyl-carrier protein E2 <=> Glycine cleavage system H + Enzyme N6-(dihydrolipoyl)lysine (R12432, EC 2.3.1.204). Catalysed by lipoyltransferase 1: LIPT1.
* Links Enzyme N6-(dihydrolipoyl)lysine + 2-Methylpropanoyl-CoA and [Dihydrolipoyllysine-residue (2-methylpropanoyl)transferase] S-(2-methylpropanoyl)dihydrolipoyllysine. 2-Methylpropanoyl-CoA + Enzyme N6-(dihydrolipoyl)lysine <=> CoA + [Dihydrolipoyllysine-residue (2-methylpropanoyl)transferase] S-(2-methylpropanoyl)dihydrolipoyllysine (R02662, EC 2.3.1.168). Catalysed by 2-oxoisovalerate dehydrogenase E2 component (dihydrolipoyl transacylase): DBT (109307244).
* Links Enzyme N6-(dihydrolipoyl)lysine + (S)-2-Methylbutanoyl-CoA and [Dihydrolipoyllysine-residue (2-methylpropanoyl)transferase] S-(2-methylbutanoyl)dihydrolipoyllysine. (S)-2-Methylbutanoyl-CoA + Enzyme N6-(dihydrolipoyl)lysine <=> CoA + [Dihydrolipoyllysine-residue (2-methylpropanoyl)transferase] S-(2-methylbutanoyl)dihydrolipoyllysine (R03174, EC 2.3.1.168). Catalysed by 2-oxoisovalerate dehydrogenase E2 component (dihydrolipoyl transacylase): DBT.
* Links Enzyme N6-(dihydrolipoyl)lysine + 3-Methylbutanoyl-CoA and [Dihydrolipoyllysine-residue (2-methylpropanoyl)transferase] S-(3-methylbutanoyl)dihydrolipoyllysine. 3-Methylbutanoyl-CoA + Enzyme N6-(dihydrolipoyl)lysine <=> CoA + [Dihydrolipoyllysine-residue (2-methylpropanoyl)transferase] S-(3-methylbutanoyl)dihydrolipoyllysine (R04097, EC 2.3.1.168). Catalysed by 2-oxoisovalerate dehydrogenase E2 component (dihydrolipoyl transacylase): DBT.
* 2-Oxoglutarate + Thiamin diphosphate => 3-Carboxy-1-hydroxypropyl-ThPP. 2-Oxoglutarate + Thiamin diphosphate <=> 3-Carboxy-1-hydroxypropyl-ThPP + CO2 (R00621, EC 1.2.4.2). Catalysed by 2-oxoglutarate dehydrogenase E1 component: OGDHL (109323933), OGDH (109324535).
* 3-Carboxy-1-hydroxypropyl-ThPP + Enzyme N6-(lipoyl)lysine <=> [Dihydrolipoyllysine-residue succinyltransferase] S-succinyldihydrolipoyllysine + Thiamin diphosphate (R03316, EC 1.2.4.2). Catalysed by 2-oxoglutarate dehydrogenase E1 component: OGDHL, OGDH.
* Links Thiamin diphosphate + 3-Methyl-2-oxobutanoic acid and 2-Methyl-1-hydroxypropyl-ThPP. 3-Methyl-2-oxobutanoic acid + Thiamin diphosphate <=> 2-Methyl-1-hydroxypropyl-ThPP + CO2 (R07599, EC 1.2.4.4). Catalysed by 2-oxoisovalerate dehydrogenase E1 component subunit beta: BCKDHB (109311817).
* Links 2-Methyl-1-hydroxypropyl-ThPP + Enzyme N6-(lipoyl)lysine and Thiamin diphosphate + [Dihydrolipoyllysine-residue (2-methylpropanoyl)transferase] S-(2-methylpropanoyl)dihydrolipoyllysine. 2-Methyl-1-hydroxypropyl-ThPP + Enzyme N6-(lipoyl)lysine <=> [Dihydrolipoyllysine-residue (2-methylpropanoyl)transferase] S-(2-methylpropanoyl)dihydrolipoyllysine + Thiamin diphosphate (R07600, EC 1.2.4.4). Catalysed by 2-oxoisovalerate dehydrogenase E1 component subunit beta: BCKDHB.
* Links Thiamin diphosphate + 4-Methyl-2-oxopentanoate and 3-Methyl-1-hydroxybutyl-ThPP. 4-Methyl-2-oxopentanoate + Thiamin diphosphate <=> 3-Methyl-1-hydroxybutyl-ThPP + CO2 (R07601, EC 1.2.4.4). Catalysed by 2-oxoisovalerate dehydrogenase E1 component subunit beta: BCKDHB.
* Links 3-Methyl-1-hydroxybutyl-ThPP + Enzyme N6-(lipoyl)lysine and Thiamin diphosphate + [Dihydrolipoyllysine-residue (2-methylpropanoyl)transferase] S-(3-methylbutanoyl)dihydrolipoyllysine. 3-Methyl-1-hydroxybutyl-ThPP + Enzyme N6-(lipoyl)lysine <=> [Dihydrolipoyllysine-residue (2-methylpropanoyl)transferase] S-(3-methylbutanoyl)dihydrolipoyllysine + Thiamin diphosphate (R07602, EC 1.2.4.4). Catalysed by 2-oxoisovalerate dehydrogenase E1 component subunit beta: BCKDHB.
* Links Thiamin diphosphate + (S)-3-Methyl-2-oxopentanoic acid and 2-Methyl-1-hydroxybutyl-ThPP. (S)-3-Methyl-2-oxopentanoic acid + Thiamin diphosphate <=> 2-Methyl-1-hydroxybutyl-ThPP + CO2 (R07603, EC 1.2.4.4). Catalysed by 2-oxoisovalerate dehydrogenase E1 component subunit beta: BCKDHB.
* Links 2-Methyl-1-hydroxybutyl-ThPP + Enzyme N6-(lipoyl)lysine and Thiamin diphosphate + [Dihydrolipoyllysine-residue (2-methylpropanoyl)transferase] S-(2-methylbutanoyl)dihydrolipoyllysine. 2-Methyl-1-hydroxybutyl-ThPP + Enzyme N6-(lipoyl)lysine <=> [Dihydrolipoyllysine-residue (2-methylpropanoyl)transferase] S-(2-methylbutanoyl)dihydrolipoyllysine + Thiamin diphosphate (R07604, EC 1.2.4.4). Catalysed by 2-oxoisovalerate dehydrogenase E1 component subunit beta: BCKDHB.
* Thiamin diphosphate + 2-Oxoadipate => 4-Carboxy-1-hydroxybutyryl-ThPP. 2-Oxoadipate + Thiamin diphosphate <=> 4-Carboxy-1-hydroxybutyryl-ThPP + CO2 (R13166, EC 1.2.4.-). Catalysed by 2-oxoadipate dehydrogenase E1 component: DHTKD1 (109315807).
* 4-Carboxy-1-hydroxybutyryl-ThPP + Enzyme N6-(lipoyl)lysine <=> [Dihydrolipoyllysine-residue succinyltransferase] S-glutaryldihydrolipoyllysine + Thiamin diphosphate (R13167, EC 1.2.4.-). Catalysed by 2-oxoadipate dehydrogenase E1 component: DHTKD1.
* [Dihydrolipoyllysine-residue succinyltransferase] S-glutaryldihydrolipoyllysine => Enzyme N6-(dihydrolipoyl)lysine + Glutaryl-CoA. Glutaryl-CoA + Enzyme N6-(dihydrolipoyl)lysine <=> CoA + [Dihydrolipoyllysine-residue succinyltransferase] S-glutaryldihydrolipoyllysine (R02571, EC 2.3.1.61). Catalysed by 2-oxoglutarate dehydrogenase E2 component (dihydrolipoamide succinyltransferase): DLST (109320853).
* [Dihydrolipoyllysine-residue succinyltransferase] S-succinyldihydrolipoyllysine => Succinyl-CoA + Enzyme N6-(dihydrolipoyl)lysine. Succinyl-CoA + Enzyme N6-(dihydrolipoyl)lysine <=> CoA + [Dihydrolipoyllysine-residue succinyltransferase] S-succinyldihydrolipoyllysine (R02570, EC 2.3.1.61). Catalysed by 2-oxoglutarate dehydrogenase E2 component (dihydrolipoamide succinyltransferase): DLST.
* Lipoyl-AMP => Enzyme N6-(lipoyl)lysine. Lipoyl-AMP + Lipoyl-carrier protein E2 <=> Enzyme N6-(lipoyl)lysine + AMP (R12450). Catalysed by lipoyltransferase 1: LIPT1.

## Compounds on the reference map, across all species
CO2; Ammonia; Pyruvate; Acetyl-CoA; 2-Oxoglutarate; Glycine; Thiamin diphosphate; Succinyl-CoA; Tetrahydrofolate; 3-Methyl-2-oxobutanoic acid; 5,10-Methylenetetrahydrofolate; 4-Methyl-2-oxopentanoate; 2-Oxoadipate; Glutaryl-CoA; 2-Methylpropanoyl-CoA; (S)-3-Methyl-2-oxopentanoic acid; [Protein]-S8-aminomethyldihydrolipoyllysine; Octanoyl-CoA; Lipoylprotein; Dihydrolipoate; 3-Methylbutanoyl-CoA; Dihydrolipoylprotein; 2-(alpha-Hydroxyethyl)thiamine diphosphate; 3-Carboxy-1-hydroxypropyl-ThPP; Octanoyl-[acp]; [Dihydrolipoyllysine-residue succinyltransferase] S-glutaryldihydrolipoyllysine; Octanoic acid; Enzyme N6-(lipoyl)lysine; Enzyme N6-(dihydrolipoyl)lysine; 3-Methyl-1-hydroxybutyl-ThPP; [Dihydrolipoyllysine-residue (2-methylpropanoyl)transferase] S-(3-methylbutanoyl)dihydrolipoyllysine; 2-Methyl-1-hydroxypropyl-ThPP; [Dihydrolipoyllysine-residue (2-methylpropanoyl)transferase] S-(2-methylpropanoyl)dihydrolipoyllysine; 2-Methyl-1-hydroxybutyl-ThPP; [Dihydrolipoyllysine-residue (2-methylpropanoyl)transferase] S-(2-methylbutanoyl)dihydrolipoyllysine; (S)-2-Methylbutanoyl-CoA; Lipoyl-AMP; (R)-Lipoate; [Dihydrolipoyllysine-residue succinyltransferase] S-succinyldihydrolipoyllysine; [Dihydrolipoyllysine-residue acetyltransferase] S-acetyldihydrolipoyllysine; [Glycine cleavage system H]-N6-octanoyl-L-lysine; [Lipoyl-carrier protein E2]-N6-octanoyl-L-lysine; Dihydrolipoyl-AMP; 4-Carboxy-1-hydroxybutyryl-ThPP

## Modules complete in this genome
* Glycine cleavage system (M00621)
* Pyruvate oxidation, pyruvate => acetyl-CoA (M00307)

## Related pathways
* Citrate cycle (TCA cycle); Fatty acid biosynthesis; Glycine, serine and threonine metabolism; Valine, leucine and isoleucine degradation; Lysine degradation; Pyruvate metabolism
